Sterol 26-hydroxylase, mitochondrial (Cyp27a1, UniProt Q9DBG1)

Organism: Mus musculus
EC: 1.14.15.15

Reactions catalysed
3a,7a-Dihydroxy-5b-cholestane + 3 NADPH + 3 Oxygen => 3 α,7 α,26-Trihydroxy-5β-cholestane + 3 NADP + 3 Water
3 α,7 α,26-Trihydroxy-5β-cholestane => 3a,7a-Dihydroxy-5b-cholestan-26-al
3a,7a-Dihydroxy-5b-cholestan-26-al => 3α,7α-Dihydroxycoprostanic acid
5-b-Cholestane-3a ,7a ,12a-triol + 3 NADPH + 3 Oxygen => 27-Deoxy-5b-cyprinol + 3 NADP + 4 Water
27-Deoxy-5b-cyprinol + 3 NADPH + 3 Oxygen => 3a,7a,12a-Trihydroxy-5b-cholestan-26-al + 3 NADP + 4 Water
3a,7a,12a-Trihydroxy-5b-cholestan-26-al => 3α,7α,12α-Trihydroxy-5β-cholestanoic acid
27-Hydroxycholesterol + 3 NADPH + 3 Oxygen => 3 β-Hydroxy-5-cholestenoate + 3 NADP + 4 Water

Function
Catalyzes the first step in the oxidation of the side chain of sterol intermediates; the 27-hydroxylation of 5-beta-cholestane-3-alpha,7-alpha,12-alpha-triol. Has also a vitamin D3-25-hydroxylase activity.